Pathway: Carbapenem biosynthesis - Hoeflea alexandrii
KEGG pathway hoax00332
Organism: Hoeflea alexandrii (Prokaryotes > Bacteria > Alphaproteobacteria > Hoeflea)
Derived from the reference map by orthology, which does not show that the pathway is active here.
Only part of this genome's gene assignments is listed here.
Class: Metabolism > Biosynthesis of other secondary metabolites

Carbapenems are broad-spectrum beta-lactam antibiotics, which are often considered as the antibiotics of last resort. A naturally occurring carbapenem, thienamycin, was first discovered in Streptomyces cattleya. This diagram shows how a simple carbapenem, carbapenem-3-carboxylate, is synthesized from malonyl-CoA and pyrroline-5-carboxylate. For structurally complex carbapenems, such as thienamycin, olivanic acid, epi-thienamycin and carbapenems of the OA-6129 group, uncertainty remains about the mechanism and timing for the inversion of the C-5 carbapenam bridgehead, the desaturation of the C-2/C-3 bond and the attachment of the C-2 and C-6 side chains.

## Reactions
- L-Glutamate => L-Glutamyl 5-phosphate. ATP + L-Glutamate <=> ADP + L-Glutamyl 5-phosphate (R00239, EC 2.7.2.11). Catalysed by glutamate 5-kinase: proB (ABWH89_04330).
